5-methoxycarbonylmethyl-2-thiouridine-tRNA biosynthesis in Atta colombica

Class: tRNA modification. Proteins placed by automatic annotation (unreviewed entries).

Member: tRNA carboxymethyluridine synthase (EC 2.3.1.311). Genes: ALC53_04691 (A0A195BJU9)
  uridine(34) in tRNA + acetyl-CoA + S-adenosyl-L-methionine + H2O = 5-(carboxymethyl)uridine(34) in tRNA + 5'-deoxyadenosine + L-methionine + CoA + 2 H(+) [RHEA:61020]
Other members. Genes: ALC53_13186 (A0A151HY31), ALC53_10738 (A0A151I006), ALC53_10639 (A0A151I0K1), ALC53_05881 (A0A151I3I7), ALC53_03572 (A0A151I570), ALC53_09279 (A0A195B7G3), ALC53_06013 (A0A195BG92), ALC53_02718 (A0A195BQJ4)
